Organism: Brassica oleracea
Source: MapMan bin assignment (PLAZA 5.0)

Genes assigned to this bin (3):
- BolC1t00646H
- BolC2t12016H
- BolC3t21033H

MapMan bin: Cellular respiration > oxidative phosphorylation > cytochrome c reductase complex > component QCR7
Identifier: 2.4.3.6
Parent bin: Cellular respiration > oxidative phosphorylation > cytochrome c reductase complex
